Organism: Homo sapiens

Components:
- EPHA3 (Ephrin type-A receptor 3, UniProt P29320)
- LRATD2 (Protein LRATD2, UniProt Q96KN1)
- RIPK3 (Receptor-interacting serine/threonine-protein kinase 3, UniProt Q9Y572)

hu.MAP: huMAP3_09714.1
Evidence: machine learning method evidence used in automatic assertion (ECO:0008004)

Complex: Predicted complex EPHA3-LRATD2-RIPK3
Complex Portal accession: CPX-13214